IMP biosynthesis via salvage pathway in Saccharomonospora glauca K62

Class: Purine metabolism. Proteins placed by automatic annotation (unreviewed entries).

Sub-pathway: IMP from hypoxanthine
Step 1 of 1: hypoxanthine phosphoribosyltransferase (EC 2.4.2.8). Genes: SacglDRAFT_03960 (I1D778)
  GMP + diphosphate = guanine + 5-phospho-alpha-D-ribose 1-diphosphate [RHEA:25424]
  IMP + diphosphate = hypoxanthine + 5-phospho-alpha-D-ribose 1-diphosphate [RHEA:17973]
